Riboflavin/FAD biosynthesis in Neorhizobium galegae bv. orientalis HAMBI 540

Genome GCF_000731315.1 (Alphaproteobacteria); 8 of 12 orthologous groups present.

- ribA, GTP cyclohydrolase II (COG0807; EC 3.5.4.25): RG540_RS02705 (WP_038584252.1, 366 aa)
  GTP + 4 H2O = 2,5-diamino-6-hydroxy-4-(5-phosphoribosylamino)-pyrimidine + formate + 2 phosphate + 3 H(+)
- ArfB, 2-amino-5-formylamino-6-ribosylaminopyrimidin-4-one 5'-monophosphate deformylase (COG1402; EC 3.5.1.102): RG540_RS11440 (WP_038587887.1, 233 aa), RG540_RS14070 (WP_038589012.1, 262 aa), RG540_RS15570 (WP_038589643.1, 265 aa), RG540_RS20380 (WP_038591738.1, 293 aa), RG540_RS24720 (WP_041364481.1, 279 aa), RG540_RS26495 (WP_041364947.1, 271 aa)
  2-amino-5-formylamino-6-(5-phospho-D-ribosylamino)pyrimidin-4(3H)-one + H2O = 2,5-diamino-6-(1-D-ribosylamino)pyrimidin-4(3H)-one 5'-phosphate + formate + H(+)
- RibD1, Diaminohydroxyphosphoribosylaminopyrimidine deaminase (COG0117; EC 3.5.4.26): RG540_RS05560 (WP_038585535.1, 425 aa)
  2,5-diamino-6-hydroxy-4-(5-phosphoribosylamino)-pyrimidine + H2O + H(+) = 5-amino-6-(5-phospho-D-ribosylamino)uracil + NH4(+)
- RibD2, 5-amino-6-(5-phosphoribosylamino)uracil reductase (COG1985; EC 1.1.1.193): RG540_RS05560 (WP_038585535.1, 425 aa), RG540_RS13390 (WP_051909402.1, 239 aa), RG540_RS19715 (WP_038594320.1, 275 aa)
  5-amino-6-(5-phospho-D-ribitylamino)uracil + NADP(+) = 5-amino-6-(5-phospho-D-ribosylamino)uracil + NADPH + H(+)
- RibB, 3,4-dihydroxy-2-butanone 4-phosphate synthase (COG0108; EC 4.1.99.12): RG540_RS02705 (WP_038584252.1, 366 aa), RG540_RS24480 (WP_041364386.1, 208 aa)
  D-ribulose 5-phosphate = (2S)-2-hydroxy-3-oxobutyl phosphate + formate + H(+)
- RibE, 6,7-dimethyl-8-ribityllumazine synthase (COG0054; EC 2.5.1.78): RG540_RS01550 (WP_038540104.1, 144 aa), RG540_RS05575 (WP_038585539.1, 152 aa)
  (2S)-2-hydroxy-3-oxobutyl phosphate + 5-amino-6-(D-ribitylamino)uracil = 6,7-dimethyl-8-(1-D-ribityl)lumazine + phosphate + 2 H2O + H(+)
- RibC, Riboflavin synthase (COG0307; EC 2.5.1.9): RG540_RS05565 (WP_038585537.1, 204 aa)
  2 6,7-dimethyl-8-(1-D-ribityl)lumazine + H(+) = 5-amino-6-(D-ribitylamino)uracil + riboflavin
- RibF1, FAD synthase (COG0196; EC 2.7.7.2): RG540_RS02105 (WP_038584104.1, 326 aa)
  FMN + ATP + H(+) = FAD + diphosphate
Not found in this genome: gch3 (COG2429), RibCA (COG1731), RifK (COG1339), RibL (COG0615)
